Lipoate biosynthesis in Burkholderia cepacia ATCC 25416

Genome GCF_003546465.1 (Betaproteobacteria); 2 of 3 orthologous groups present.

- LipA, Lipoate synthase (COG0320; EC 2.8.1.8): DM41_RS05835 (WP_011886137.1, 330 aa), DM41_RS18285 (WP_027787219.1, 321 aa)
- LipB, Lipoate-protein ligase B (COG0321; EC 2.3.1.181): DM41_RS05840 (WP_027789031.1, 252 aa)
Not found in this genome: LplA (COG0095)
